A KEGG organism pathway
Organism: Methylobacterium terrae (Prokaryotes > Bacteria > Alphaproteobacteria > Methylobacterium)
Genes are placed on KEGG's reference pathway by orthology. The organism may not use every step.

Reaction sequence 1
1) L-Aspartate => Iminoaspartate. L-Aspartate + Oxygen <=> Iminoaspartate + Hydrogen peroxide (R00481, EC 1.4.3.16). Catalysed by L-aspartate oxidase: DK419_21200.
2) Iminoaspartate => Quinolinate. Quinolinate + 2 H2O + Orthophosphate <=> Iminoaspartate + Glycerone phosphate (R04292, EC 2.5.1.72). Catalysed by quinolinate synthase: DK419_21205.
3) Quinolinate => Nicotinate D-ribonucleotide. Nicotinate D-ribonucleotide + Diphosphate + CO2 <=> Quinolinate + 5-Phospho-alpha-D-ribose 1-diphosphate (R03348, EC 2.4.2.19). Catalysed by nicotinate-nucleotide pyrophosphorylase (carboxylating): DK419_21195.
4) Nicotinate D-ribonucleotide <=> Deamino-NAD+. ATP + Nicotinate D-ribonucleotide <=> Diphosphate + Deamino-NAD+ (R03005, EC 2.7.7.18). Catalysed by nicotinate-nucleotide adenylyltransferase: DK419_28300.
5) Deamino-NAD+ => NAD+. ATP + Deamino-NAD+ + L-Glutamine + H2O <=> AMP + Diphosphate + NAD+ + L-Glutamate (R00257, EC 6.3.5.1). Catalysed by NAD+ synthase (glutamine-hydrolysing): DK419_24700.

Further reactions
Nicotinate => 6-Hydroxynicotinate. Nicotinate + H2O + 2 Ferricytochrome <=> 6-Hydroxynicotinate + 2 Ferrocytochrome + 2 H+ (R09473, EC 1.17.2.1). Catalysed by nicotinate dehydrogenase subunit A: DK419_12580, DK419_23875; nicotinate dehydrogenase subunit B: DK419_12575, DK419_23870.
Maleic acid <=> Fumarate (R01087, EC 5.2.1.1). Catalysed by maleate isomerase: DK419_06015, DK419_20125.
Succinate semialdehyde => Succinate. Succinate semialdehyde + NAD+ + H2O <=> Succinate + NADH + H+ (R00713, EC 1.2.1.16). Catalysed by succinate-semialdehyde dehydrogenase / glutarate-semialdehyde dehydrogenase: DK419_14990, DK419_16455.
Succinate semialdehyde => Succinate. Succinate semialdehyde + NADP+ + H2O <=> Succinate + NADPH + H+ (R00714, EC 1.2.1.16, 1.2.1.79). Catalysed by succinate-semialdehyde dehydrogenase / glutarate-semialdehyde dehydrogenase: DK419_14990, DK419_16455.
6-Hydroxynicotinate => 6-Oxo-1,4,5,6-tetrahydronicotinate. 6-Hydroxynicotinate + Reduced ferredoxin <=> 6-Oxo-1,4,5,6-tetrahydronicotinate + Oxidized ferredoxin (R03164, EC 1.3.7.1). Catalysed by 6-hydroxynicotinate reductase: DK419_06590.
Nicotinate D-ribonucleotide <=> Nicotinate. Nicotinate D-ribonucleotide + Diphosphate + ADP + Orthophosphate <=> Nicotinate + 5-Phospho-alpha-D-ribose 1-diphosphate + ATP + H2O + H+ (R01724, EC 6.3.4.21). Catalysed by nicotinate phosphoribosyltransferase: DK419_03405.
Nicotinate D-ribonucleotide => Nicotinate D-ribonucleoside. Nicotinate D-ribonucleotide + H2O <=> Nicotinate D-ribonucleoside + Orthophosphate (R03346, EC 3.1.3.5). Catalysed by 5'/3'-nucleotidase: DK419_17220; 5'-nucleotidase / UDP-sugar diphosphatase: DK419_00420.
Nicotinate D-ribonucleoside <=> Nicotinate. Nicotinate D-ribonucleoside + Orthophosphate <=> Nicotinate + alpha-D-Ribose 1-phosphate + H+ (R02295, EC 2.4.2.1). Catalysed by purine-nucleoside phosphorylase: DK419_16800.
Deamino-NAD+ => Nicotinate D-ribonucleotide. Deamino-NAD+ + H2O <=> AMP + Nicotinate D-ribonucleotide (R03004, EC 3.6.1.9). Catalysed by nucleoside triphosphate diphosphatase: DK419_26065.
Nicotinamide => Nicotinate. Nicotinamide + H2O <=> Nicotinate + Ammonia (R01268, EC 3.5.1.19). Catalysed by nicotinamidase/pyrazinamidase: DK419_26905.
NAD+ => Nicotinamide D-ribonucleotide. NAD+ + H2O <=> AMP + Nicotinamide D-ribonucleotide (R00103, EC 3.6.1.9). Catalysed by nucleoside triphosphate diphosphatase: DK419_26065.
Nicotinamide D-ribonucleotide <=> NAD+. ATP + Nicotinamide D-ribonucleotide <=> Diphosphate + NAD+ (R00137, EC 2.7.7.18). Catalysed by nicotinate-nucleotide adenylyltransferase: DK419_28300.
NAD+ => NADP+. ATP + NAD+ <=> ADP + NADP+ (R00104, EC 2.7.1.23). Catalysed by NAD+ kinase: DK419_25285.
NAD+ => Nicotinamide. NAD+ + Histone N6-acetyl-L-lysine + H2O <=> Nicotinamide + Histone-L-lysine + O-Acetyl-ADP-ribose + H+ (R10633, EC 2.3.1.286). Catalysed by NAD-dependent protein deacetylase/lipoamidase: DK419_25625.
NAD+ => Nicotinamide. NAD+ + Protein N6-acetyl-L-lysine + H2O <=> Nicotinamide + Protein lysine + O-Acetyl-ADP-ribose + H+ (R10634, EC 2.3.1.286). Catalysed by NAD-dependent protein deacetylase/lipoamidase: DK419_25625.
NAD+ <=> NADP+. NADPH + NAD+ + H+ <=> NADP+ + NADH + H+ (R13176, EC 7.1.1.1). Catalysed by proton-translocating NAD(P)+ transhydrogenase subunit alpha: DK419_24565, DK419_24570; proton-translocating NAD(P)+ transhydrogenase subunit beta: DK419_24560.
Nicotinamide D-ribonucleotide => Nicotinate D-ribonucleotide. Nicotinamide D-ribonucleotide + H2O <=> Nicotinate D-ribonucleotide + Ammonia (R02322, EC 3.5.1.42). Catalysed by nicotinamide-nucleotide amidase: DK419_03945, DK419_26145.
Nicotinamide D-ribonucleotide => Nicotinamide-beta-riboside. Nicotinamide D-ribonucleotide + H2O <=> Nicotinamide-beta-riboside + Orthophosphate (R02323, EC 3.1.3.5). Catalysed by 5'/3'-nucleotidase: DK419_17220; 5'-nucleotidase / UDP-sugar diphosphatase: DK419_00420.
Nicotinamide-beta-riboside <=> Nicotinamide. Nicotinamide-beta-riboside + Orthophosphate <=> Nicotinamide + alpha-D-Ribose 1-phosphate (R02294, EC 2.4.2.1). Catalysed by purine-nucleoside phosphorylase: DK419_16800.

This pathway is Nicotinate and nicotinamide metabolism - Methylobacterium terrae.
KEGG pathway mtea00760
Class: Metabolism > Metabolism of cofactors and vitamins

Modules complete in this genome
NAD biosynthesis, aspartate => quinolinate => NAD (M00115)
